Organism: Pseudomonas putida. Proteins placed by automatic annotation (unreviewed entries).

Sub-pathway: iminoaspartate from L-aspartate (oxidase route)
Step 1 of 1: L-aspartate oxidase (EC 1.4.3.16). Genes: KF715C_ch47590 (A0A1L7NIU4)
  L-aspartate + O2 = iminosuccinate + H2O2 [RHEA:25876]

Sub-pathway: nicotinate D-ribonucleotide from nicotinate
Step 1 of 1: nicotinate phosphoribosyltransferase (EC 6.3.4.21). Genes: Q9F644, pncB (KF715C_ch53490, A0A1L7NKI0)
  5-phospho-alpha-D-ribose 1-diphosphate + nicotinate + ATP + H2O = nicotinate beta-D-ribonucleotide + ADP + phosphate + diphosphate [RHEA:36163]

Sub-pathway: quinolinate from iminoaspartate
Step 1 of 1: quinolinate synthase (EC 2.5.1.72). Genes: nadA (KF715C_ch45630, A0A1L7NHZ6)
  iminosuccinate + dihydroxyacetone phosphate = quinolinate + phosphate + 2 H2O + H(+) [RHEA:25888]

Sub-pathway: nicotinate D-ribonucleotide from quinolinate
Step 1 of 1: nicotinate-nucleotide diphosphorylase (carboxylating) (EC 2.4.2.19). Genes: KF715C_ch9200 (A0A166IRM4), KF715C_ch34730 (A0A1L7NEZ9)
  nicotinate beta-D-ribonucleotide + CO2 + diphosphate = quinolinate + 5-phospho-alpha-D-ribose 1-diphosphate + 2 H(+) [RHEA:12733]

Sub-pathway: deamido-NAD(+) from nicotinate D-ribonucleotide
Step 1 of 1: nicotinate-nucleotide adenylyltransferase (EC 2.7.7.18). Genes: nadD (KF715C_ch52890, A0A1L7NKC2)
  nicotinate beta-D-ribonucleotide + ATP + H(+) = deamido-NAD(+) + diphosphate [RHEA:22860]

Sub-pathway: NAD(+) from deamido-NAD(+) (ammonia route)
Step 1 of 1: NAD(+) synthase (EC 6.3.1.5). Genes: Q9F645, nadE (KF715C_ch53500, A0A1L7NKG9)
  deamido-NAD(+) + NH4(+) + ATP = AMP + diphosphate + NAD(+) + H(+) [RHEA:21188]

Pathway: NAD(+) biosynthesis (cofactor biosynthesis) in Pseudomonas putida.
